Organism: Pseudomonas jessenii. Proteins placed by automatic annotation (unreviewed entries).

Member: UDP-glucose 4-epimerase (EC 5.1.3.2). Genes: galE (FHG55_25105, A0A5C4KRD2)
  UDP-alpha-D-glucose = UDP-alpha-D-galactose [RHEA:22168]

Pathway: galactose metabolism (carbohydrate metabolism) in Pseudomonas jessenii.
